RNA biosynthesis > transcriptional regulation > Homeobox  transcription factor superfamily > transcription factor (HD-ZIP IV)
Oryza sativa ssp. japonica, MapMan bin assignment (PLAZA 5.0)

Identifier: 15.5.3.3
Parent bin: RNA biosynthesis > transcriptional regulation > Homeobox  transcription factor superfamily

Genes assigned to this bin (10):
- LOC4325622 (homeobox-leucine zipper protein ROC9-like)
- LOC4325864 (homeobox-leucine zipper protein TF1-like)
- LOC4330297 (homeobox-leucine zipper protein ROC5-like)
- LOC4336705 (homeobox-leucine zipper protein ROC4-like)
- LOC4340445 (homeobox-leucine zipper protein ROC8-like)
- LOC4344614 (homeobox-leucine zipper protein ROC7-like)
- LOC4344832 (homeobox-leucine zipper protein ROC1-like)
- LOC4345188 (homeobox-leucine zipper protein ROC6-like)
- LOC4349488 (homeobox-leucine zipper protein ROC3-like)
- Roc6(t)
